# Cell cycle organisation > DNA replication > preinitiation

Organism: Elaeis guineensis
Source: MapMan bin assignment (PLAZA 5.0)

Cell cycle organisation > DNA replication > preinitiation > origin recognition complex (6):
p5.00_sc00001_p0898 p5.00_sc00008_p0169 p5.00_sc00048_p0003 p5.00_sc00054_p0115 p5.00_sc00354_p0003 p5.00_sc00523_p0001

Cell cycle organisation > DNA replication > preinitiation > MCM replicative DNA helicase complex (10):
p5.00_sc00001_p0457, p5.00_sc00007_p0085, p5.00_sc00009_p0105, p5.00_sc00010_p0205, p5.00_sc00025_p0090, p5.00_sc00044_p0081, p5.00_sc00061_p0007, p5.00_sc00063_p0083, p5.00_sc00177_p0016, p5.00_sc00282_p0001

Cell cycle organisation > DNA replication > preinitiation > helicase auxiliary factor (CDT1) (3):
p5.00_sc00085_p0054, p5.00_sc00202_p0010, p5.00_sc00641_p0004

Cell cycle organisation > DNA replication > preinitiation > helicase loading factor (CDC6) (2):
- p5.00_sc00084_p0028
- p5.00_sc00108_p0035

Cell cycle organisation > DNA replication > preinitiation > DNA topoisomerase (TOP1) (2):
p5.00_sc00020_p0193 p5.00_sc00096_p0069

Cell cycle organisation > DNA replication > preinitiation > DNA topoisomerase (TOP2) (1):
p5.00_sc00075_p0055

Cell cycle organisation > DNA replication > preinitiation > chromatin stabilizing factor (TSK) (1):
p5.00_sc00064_p0045

Identifier: 13.2.1
Parent bin: Cell cycle organisation > DNA replication
Child terms with annotated genes: Cell cycle organisation > DNA replication > preinitiation > origin recognition complex (6); Cell cycle organisation > DNA replication > preinitiation > MCM replicative DNA helicase complex (10); Cell cycle organisation > DNA replication > preinitiation > helicase auxiliary factor (CDT1) (3); Cell cycle organisation > DNA replication > preinitiation > helicase loading factor (CDC6) (2); Cell cycle organisation > DNA replication > preinitiation > DNA topoisomerase (TOP1) (2); Cell cycle organisation > DNA replication > preinitiation > DNA topoisomerase (TOP2) (1); Cell cycle organisation > DNA replication > preinitiation > chromatin stabilizing factor (TSK) (1)
